Alpha-ribazole biosynthesis in Methylobacter tundripaludum SV96

Class: Nucleoside biosynthesis. Proteins placed by automatic annotation (unreviewed entries).

Sub-pathway: alpha-ribazole from 5,6-dimethylbenzimidazole
Step 1 of 2: nicotinate-nucleotide--dimethylbenzimidazole phosphoribosyltransferase (EC 2.4.2.21). Genes: cobT (Mettu_1744, G3IVI4)
  5,6-dimethylbenzimidazole + nicotinate beta-D-ribonucleotide = alpha-ribazole 5'-phosphate + nicotinate + H(+) [RHEA:11196]
